Inorganic nutrients metabolism

Organism: Chondrus crispus
Source: Plant Reactome R-CCR-5368291; GO: metabolic process (GO:0008152)

Inferred computationally, by protein orthology, from the curated rice pathway; names of forms and residue numbers follow that pathway's proteins.

Part of: Metabolism and regulation
Child pathways:
- Ammonia assimilation cycle
- Nitrate assimilation
- Sulfate activation for sulfonation
- Thiosulfate disproportionation III (rhodanese)
- Response to iron deficiency

Genes (sub-pathways included) (15): CHC_T00001331001, CHC_T00001840001, CHC_T00002078001, CHC_T00003369001, CHC_T00005451001, CHC_T00005454001, CHC_T00006499001, CHC_T00006961001, CHC_T00008316001, CHC_T00008353001, CHC_T00008822001, CHC_T00008826001, CHC_T00008899001, CHC_T00010135001, gltB